A KEGG organism pathway
Organism: Acidithiobacillus caldus ATCC 51756 (Prokaryotes > Bacteria > other Pseudomonadota > Acidithiobacillus)
Projected from a reference pathway through KEGG orthologs, so not all of it need apply to this organism.
Only part of this genome's gene assignments is listed here.

## Genes
* Acaty_c2140: Ribonuclease III [K03685; EC 3.1.26.3]

Name of this pathway: Ribosome biogenesis in eukaryotes - Acidithiobacillus caldus ATCC 51756
KEGG pathway acz03008
Class: Genetic Information Processing > Translation

Ribosomes are the cellular factories responsible for making proteins. In eukaryotes, ribosome biogenesis involves the production and correct assembly of four rRNAs and about 80 ribosomal proteins. It requires hundreds of factors not present in the mature particle. In the absence of these proteins, ribosome biogenesis is stalled and cell growth is terminated even under optimal growth conditions. The primary pre-rRNA transcript is assembled into the 90S pre-ribosome, which contains both 40S and 60S assembly factors. Within this complex, the pre-rRNA is cleaved. pre-60S ribosomes are subjected to several sequential processing steps in the nucleoplasm involving numerous assembly intermediates before it is exported to the cytoplasm and matured into the 60S ribosomal subunit. The pre-40S ribosome is matured to the small ribosomal subunit in the cytoplasm by cleavage.
